# Exopolysaccharide biosynthesis - Metabacillus sediminis
KEGG pathway msee00543
Organism: Metabacillus sediminis (Prokaryotes > Bacteria > Bacilli > Metabacillus)
Projected from a reference pathway through KEGG orthologs, so not all of it need apply to this organism.
Only part of this genome's gene assignments is listed here.
Class: Metabolism > Glycan biosynthesis and metabolism

Extracellular polysaccharides or exopolysaccharides (EPS) are diverse macromolecules synthesized by microorganisms and secreted into the surrounding environment. Major parts of biofilms for bacterial communities are formed by exopolysaccharides, such as colonic acid, alginate, Psl polysaccharide, poly-N-acetyl-glucosamine and vibrio polysaccharide. Other examples of EPSs include amylovoran and stewartan in plant-pathogenic bacteria, as well as industrially used xanthan.

Genes:
cysE (WCV65_00645): serine O-acetyltransferase [K00640; EC 2.3.1.30]
